S-adenosylmethioninamine biosynthesis in Bipolaris maydis ATCC 48331

Class: Amine and polyamine biosynthesis. Proteins placed by automatic annotation (unreviewed entries).

Other members. Genes: COCC4DRAFT_30608 (N4X4J4)
